D-ribose degradation in Alkalicella caledoniensis

Class: Carbohydrate metabolism. Proteins placed by automatic annotation (unreviewed entries).

Sub-pathway: D-ribose 5-phosphate from beta-D-ribopyranose
Step 2 of 2: ribokinase (EC 2.7.1.15). Genes: rbsK (HYG86_10680, A0A7G9W932)
  D-ribose + ATP = D-ribose 5-phosphate + ADP + H(+) [RHEA:13697]
